# C5-Branched dibasic acid metabolism - Cyanobacterium stanieri
KEGG pathway csn00660
Organism: Cyanobacterium stanieri (Prokaryotes > Bacteria > Cyanobacteriota > Cyanobacterium)
Derived from the reference map by orthology, which does not show that the pathway is active here.
Class: Metabolism > Carbohydrate metabolism

Isoleucine biosynthesis, pyruvate => 2-oxobutanoate (module M00535, partly present)
1) Pyruvate => (R)-2-Methylmalate. Reaction R07399. No gene is listed for this step.
2) (R)-2-Methylmalate <=> 2-Methylmaleate. (R)-2-Methylmalate <=> 2-Methylmaleate + H2O (R03896, EC 4.2.1.35). Catalysed by 3-isopropylmalate/(R)-2-methylmalate dehydratase large subunit: Cyast_2476; 3-isopropylmalate/(R)-2-methylmalate dehydratase small subunit: Cyast_2275.
3) 2-Methylmaleate <=> D-erythro-3-Methylmalate. 2-Methylmaleate + H2O <=> D-erythro-3-Methylmalate (R03898, EC 4.2.1.35). Catalysed by 3-isopropylmalate/(R)-2-methylmalate dehydratase large subunit: Cyast_2476; 3-isopropylmalate/(R)-2-methylmalate dehydratase small subunit: Cyast_2275.
4) D-erythro-3-Methylmalate <=> 2-Oxobutanoate. 2-Oxobutanoate + CO2 + NADH + H+ <=> D-erythro-3-Methylmalate + NAD+ (R00994, EC 1.1.1.85). Catalysed by 3-isopropylmalate dehydrogenase: Cyast_1069.

Further reactions
Pyruvate => (S)-2-Acetolactate. (S)-2-Acetolactate + CO2 <=> 2 Pyruvate (R00226, EC 2.2.1.6). Catalysed by acetolactate synthase I/II/III large subunit: Cyast_1132, Cyast_1765; acetolactate synthase I/III small subunit: Cyast_2526.
Itaconate <=> Itaconyl-CoA. ATP + Itaconate + CoA <=> ADP + Orthophosphate + Itaconyl-CoA (R02404, EC 6.2.1.5). Catalysed by succinyl-CoA synthetase alpha subunit: Cyast_2119; succinyl-CoA synthetase beta subunit: Cyast_0252.
